MapMan bin: Amino acid metabolism > biosynthesis > pyruvate family > pyruvate-derived amino acids > leucine > isopropylmalate isomerase heterodimer > small subunit
Species: Lonicera japonica
Database: MapMan bin assignment (PLAZA 5.0)
Identifier: 4.1.3.2.5.2.2
Parent bin: Amino acid metabolism > biosynthesis > pyruvate family > pyruvate-derived amino acids > leucine > isopropylmalate isomerase heterodimer

Genes assigned to this bin (4):
Lj2C222T2 Lj8A264G55 Lj8A266T18 Lj8A267T12
